Photorespiration

Organism: Leersia perrieri
Source: Plant Reactome R-LPE-1119312; GO: photorespiration (GO:0009853)

Inferred computationally, by protein orthology, from the curated rice pathway; names of forms and residue numbers follow that pathway's proteins.

Part of: Metabolism and regulation

Steps (the source gives no order; links and order are inferred where one step's product is used by another):

Step 1. glycolate+O2 -> glyoxylate+H2O2
Inputs: glycolate
Outputs: glyoxylate
Compartment: peroxisomal matrix
Enzyme or catalyst: GLO, (S)-2-hydroxy-acid oxidase activity (EC 1.1.3.15)
Where:
  GLO = any of LPERR07G02880, LPERR07G19280, LPERR03G30910
Leads to: step 4, step 2

Step 2. serine+glyoxylate -> glycine+hydroxypyruvate
Inputs: L-Ser + glyoxylate
Outputs: hydroxypyruvate + Gly
Compartment: peroxisomal matrix
Enzyme or catalyst: LPERR08G16500, L-serine:glyoxylate transaminase activity (EC 2.6.1.45)
Where:
  L-Ser = L-serine
  hydroxypyruvate = 3-hydroxypyruvic acid
  Gly = glycine
Leads to: step 3

Step 3. hydroxypyruvate+NADH -> glycerate+NAD+
Inputs: hydroxypyruvate + NADH
Outputs: glycerate + NAD+
Compartment: peroxisomal matrix
Enzyme or catalyst: LPERR02G00120, hydroxypyruvate reductase (NADH) activity (EC 1.1.1.29)
Where:
  glycerate = D-glyceric acid

Step 4. glyoxylate+glutamate -> glycine+alpha-ketoglutarate
Inputs: L-Glu + glyoxylate
Outputs: Gly + 2OG
Compartment: peroxisomal matrix
Enzyme or catalyst: LPERR07G00450, glycine:2-oxoglutarate transaminase activity (EC 2.6.1.4)
Where:
  L-Glu = L-glutamic acid
  2OG = 2-oxoglutarate(2-)

Step 5. D-ribulose-1,5-bisphosphate+O2 -> 2-phosphoglycolate+3-phosphoglycerate
Inputs: D-ribulose-1,5-bisphosphate + O2
Outputs: 2-phosphoglycolate + 3PG
Compartment: chloroplast
Enzyme or catalyst: RuBisCO, ribulose-bisphosphate carboxylase activity (EC 4.1.1.39)
Where:
  D-ribulose-1,5-bisphosphate = D-ribose 1,5-bisphosphate
  2-phosphoglycolate = 2-phosphoglycolic acid
  3PG = 3-phosphonato-D-glycerate(3-)
  RuBisCO = complex of rbcS, Ghost homologue of rbcL
  rbcS = any of RBCS
Leads to: step 6

Step 6. 2-phosphoglycolate+H2O -> glycolate+phosphate
Inputs: 2-phosphoglycolate + H2O
Outputs: glycolate + phosphate
Compartment: chloroplast
Enzyme or catalyst: LPERR09G01880, phosphoglycolate phosphatase activity (EC 3.1.3.18)
Where:
  glycolate = glycolic acid

Step 7. glycine+5,10-CH2-THF -> serine+THF
Inputs: Gly + 5,10-methylene-THF
Outputs: L-Ser + THF
Compartment: mitochondrial matrix
Where:
  5,10-methylene-THF = (6R)-5,10-methylenetetrahydrofolate(2-)
  THF = (6S)-5,6,7,8-tetrahydrofolate(2-)
Leads to: step 8

Step 8. glycine+NAD+THF -> 5,10-ch2-THF+CO2+NH3+NADH
Inputs: Gly + NAD+ + THF
Outputs: 5,10-methylene-THF + CO2 + NADH + NH3
Compartment: mitochondrial matrix
Enzyme or catalyst: GDC, glycine dehydrogenase (decarboxylating) activity (EC 1.4.4.2)
Where:
  GDC = complex of GDC-H, LPERR01G12480, LPERR01G24480, LPERR04G21450
  GDC-H = any of LPERR06G20020, LPERR10G12010
Leads to: step 7

Step 9. glycerate+ATP -> 3-phosphoglycerate+ADP
Inputs: glycerate + ATP
Outputs: ADP + 3PG
Compartment: chloroplast

Members (13): LPERR01G12480, LPERR01G24480, LPERR02G00120, LPERR03G30910, LPERR04G21450, LPERR06G20020, LPERR07G00450, LPERR07G02880, LPERR07G19280, LPERR08G16500, LPERR09G01880, LPERR10G12010, RBCS